A KEGG organism pathway
Organism: Kwoniella europaea (Eukaryotes > Fungi > Basidiomycetes > Tremellomycetes)
Projected from a reference pathway through KEGG orthologs, so not all of it need apply to this organism.

[Reaction sequence 1 (genes listed for only part of it)]
1) L-Aspartate => Iminoaspartate. Reaction R00481 or R07410 or R07407. No gene is listed for this step.
2) Iminoaspartate => Quinolinate. Reaction R04292. No gene is listed for this step.
3) Quinolinate => Nicotinate D-ribonucleotide. Nicotinate D-ribonucleotide + Diphosphate + CO2 <=> Quinolinate + 5-Phospho-alpha-D-ribose 1-diphosphate (R03348, EC 2.4.2.19). Catalysed by nicotinate-nucleotide pyrophosphorylase (carboxylating): V865_007327 (91106128).
4) Nicotinate D-ribonucleotide <=> Deamino-NAD+. ATP + Nicotinate D-ribonucleotide <=> Diphosphate + Deamino-NAD+ (R03005, EC 2.7.7.1, 2.7.7.18). Catalysed by nicotinamide mononucleotide adenylyltransferase: V865_004927 (91103728); nicotinamide-nucleotide adenylyltransferase: V865_002209 (91101013).
5) Deamino-NAD+ => NAD+. ATP + Deamino-NAD+ + L-Glutamine + H2O <=> AMP + Diphosphate + NAD+ + L-Glutamate (R00257, EC 6.3.5.1). Catalysed by NAD+ synthase (glutamine-hydrolysing): V865_004182 (91102984).

[Further reactions]
  Succinate semialdehyde => Succinate. Succinate semialdehyde + NAD+ + H2O <=> Succinate + NADH + H+ (R00713, EC 1.2.1.16). Catalysed by succinate-semialdehyde dehydrogenase / glutarate-semialdehyde dehydrogenase: V865_005934 (91104735), V865_006065 (91104866).
  Succinate semialdehyde => Succinate. Succinate semialdehyde + NADP+ + H2O <=> Succinate + NADPH + H+ (R00714, EC 1.2.1.16, 1.2.1.79). Catalysed by succinate-semialdehyde dehydrogenase / glutarate-semialdehyde dehydrogenase: V865_005934, V865_006065.
  Nicotinate D-ribonucleotide <=> Nicotinate. Nicotinate D-ribonucleotide + Diphosphate + ADP + Orthophosphate <=> Nicotinate + 5-Phospho-alpha-D-ribose 1-diphosphate + ATP + H2O + H+ (R01724, EC 6.3.4.21). Catalysed by nicotinate phosphoribosyltransferase: V865_002807 (91101611).
  Nicotinate D-ribonucleotide => Nicotinate D-ribonucleoside. Nicotinate D-ribonucleotide + H2O <=> Nicotinate D-ribonucleoside + Orthophosphate (R03346, EC 3.1.3.5). Catalysed by 5'-nucleotidase: V865_004613 (91103414).
  Nicotinate D-ribonucleoside => Nicotinate D-ribonucleotide. Nicotinate D-ribonucleotide + ADP <=> Nicotinate D-ribonucleoside + ATP (R03347, EC 2.7.1.173). Catalysed by nicotinamide/nicotinate riboside kinase: V865_001854 (91100658).
  Deamino-NAD+ => Nicotinate D-ribonucleotide. Deamino-NAD+ + H2O <=> AMP + Nicotinate D-ribonucleotide (R03004, EC 3.6.1.22). Catalysed by NAD+ diphosphatase: V865_000307 (91099111).
  Nicotinamide => Nicotinate. Nicotinamide + H2O <=> Nicotinate + Ammonia (R01268, EC 3.5.1.19). Catalysed by nicotinamidase: V865_006582 (91105383).
  NAD+ => Nicotinamide D-ribonucleotide. NAD+ + H2O <=> AMP + Nicotinamide D-ribonucleotide (R00103, EC 3.6.1.22). Catalysed by NAD+ diphosphatase: V865_000307.
  Nicotinamide D-ribonucleotide <=> NAD+. ATP + Nicotinamide D-ribonucleotide <=> Diphosphate + NAD+ (R00137, EC 2.7.7.1, 2.7.7.18). Catalysed by nicotinamide mononucleotide adenylyltransferase: V865_004927; nicotinamide-nucleotide adenylyltransferase: V865_002209.
  NAD+ => NADP+. ATP + NAD+ <=> ADP + NADP+ (R00104, EC 2.7.1.23). Catalysed by NAD+ kinase: V865_001732 (91100536).
  NAD+ => Nicotinamide. NAD+ + Histone N6-acetyl-L-lysine + H2O <=> Nicotinamide + Histone-L-lysine + O-Acetyl-ADP-ribose + H+ (R10633, EC 2.3.1.286). Catalysed by NAD-dependent protein deacetylase SIR2: V865_001104 (91099908), V865_001942 (91100746), V865_005564 (91104365); NAD-dependent protein deacetylase/lipoamidase sirtuin 4: V865_001957 (91100761).
  NAD+ => Nicotinamide. NAD+ + Protein N6-acetyl-L-lysine + H2O <=> Nicotinamide + Protein lysine + O-Acetyl-ADP-ribose + H+ (R10634, EC 2.3.1.286). Catalysed by NAD-dependent protein deacetylase SIR2: V865_001104, V865_001942, V865_005564; NAD-dependent protein deacetylase/lipoamidase sirtuin 4: V865_001957.
  Nicotinamide D-ribonucleotide => Nicotinamide-beta-riboside. Nicotinamide D-ribonucleotide + H2O <=> Nicotinamide-beta-riboside + Orthophosphate (R02323, EC 3.1.3.5). Catalysed by 5'-nucleotidase: V865_004613.
  Nicotinamide-beta-riboside => Nicotinamide D-ribonucleotide. ATP + Nicotinamide-beta-riboside <=> ADP + Nicotinamide D-ribonucleotide (R02324, EC 2.7.1.22). Catalysed by nicotinamide/nicotinate riboside kinase: V865_001854.

The pathway described above: Nicotinate and nicotinamide metabolism - Kwoniella europaea
KEGG pathway ker00760
Class: Metabolism > Metabolism of cofactors and vitamins
